One subsystem of Path2Models BMID000000141837, a genome-scale metabolic model of Caldicellulosiruptor kronotskyensis (strain DSM 18902 / VKM B-2412 / 2002): 1 reaction and 1 gene.
The model assigns no subsystems; reactions are grouped by the KEGG pathway of their KEGG reaction, so a group may be only a fragment of its pathway. Arrows are two-way because the pipeline did not curate directions.

1. delta2-isopentenyl-diphosphate:tRNA isopentenyltransferase, EC 2.5.1.75, 2.5.1.8
   Dimethylallyl diphosphate + polynucleotide <-> diphosphate(3-) + tRNA containing 6-isopentenyladenosine  (intracellular)
   Genes: Calkro_1212

Subsystem: Zeatin biosynthesis